Phytoene biosynthesis in Colletotrichum tofieldiae

Class: Carotenoid biosynthesis. Proteins placed by automatic annotation (unreviewed entries).

Sub-pathway: all-trans-phytoene from geranylgeranyl diphosphate
Step 1 of 1: 15-cis-phytoene synthase (EC 2.5.1.32); lycopene beta-cyclase (EC 5.5.1.19). Genes: CT0861_08055 (A0A166X8U9)
  2 (2E,6E,10E)-geranylgeranyl diphosphate = 15-cis-phytoene + 2 diphosphate [RHEA:34475]
  all-trans-lycopene = gamma-carotene [RHEA:32219]
  gamma-carotene = all-trans-beta-carotene [RHEA:32239]
